Organism: Canis lupus familiaris
Source: Rat Genome Database Pathway Ontology annotations
Evidence codes: ISO sequence orthology

Genes annotated directly (1):
- CYP2C41 (cytochrome P450 2C41): ISO from SMPDB

Pathway: rosiglitazone pharmacokinetics pathway
The pathway of processing - absorption, distribution, metabolism or elimination - of rosiglitazone, an anti-diabetic drug. Genetic variations can result in changes in the availability of the drug. In several countries the drug was withdrawn from the market due to its side effects.
Identifier: PW:0002477
Parent terms: is a rosiglitazone drug pathway
